A KEGG organism pathway
Organism: Tympanuchus pallidicinctus (lesser prairie-chicken) (Eukaryotes > Animals > Birds > Galliformes)
The steps and any description are KEGG's general ones. This genome's genes are matched to them by orthology.

[Interactions and regulation (reference wiring, genes placed by orthology)]
* 128079976 [TLR1] binds TLR2/128084365 [TLR2].
* TLR2/128084365 [TLR2] activates RAC1 and the complex of MYD88 + TOLLIP + TIRAP.
* RAC1 activates PIK3CA group (PIK3CA, PIK3CB, PIK3CD, PIK3R3, PIK3R1, PIK3R2).
* PIK3CA group indirectly activates AKT1/AKT3.
* AKT1/AKT3 indirectly activates NFKB1.
* NFKB1 induces expression of 128090186 [IL1B], IL6, IL12A/IL12B, 128080724 [IL8]/128080725 [IL8], 128083457 [CCL5] and 128083454 [CCL4]/128083474 [CCL4].
* LY96 binds TLR4.
* TLR4 activates MYD88.
* MYD88 activates IRAK4 and FADD.
* FADD activates CASP8/128077304 [CASP8].
* IRAK4 activates TRAF6.
* TRAF6 activates MAP3K7 and IRF5.
* MAP3K7 activates IKBKB, MAP2K3/MAP2K6 and MAP2K4 by phosphorylation.
* IKBKB phosphorylates NFKBIA.
* NFKBIA inhibits NFKB1.
* MAP2K4 phosphorylates MAPK8/MAPK10/MAPK9.
* MAPK8/MAPK10/MAPK9 phosphorylates FOS/JUN.
* FOS/JUN induces expression of 128090186 [IL1B], IL6, IL12A/IL12B, 128080724 [IL8]/128080725 [IL8], 128083457 [CCL5] and 128083454 [CCL4]/128083474 [CCL4].
* MAP2K3/MAP2K6 phosphorylates MAPK12 group (MAPK12, MAPK13, MAPK14, 128073209 [P38]).
* MAPK12 group activates FOS/JUN.
* IRF5 induces expression of 128090186 [IL1B], IL6, IL12A/IL12B, 128080724 [IL8]/128080725 [IL8], 128083457 [CCL5], 128074651 [IFNA] group (128074651 [IFNA], 128074653 [IFNA], 128074654 [IFNA], 128074655 [IFNA], 128074656 [IFNA], 128074657 [IFNA], 128074658 [IFNA], 128074659 [IFNA], 128074661 [IFNA], 128089382 [IFNA]) and 128074649 [IFNB].
* IRF5 is linked to 128083454 [CCL4]/128083474 [CCL4] (relation type not given).
* 128079974 [TLR6] binds TLR2/128084365 [TLR2].
* CD14 activates TLR4.
* The complex of MYD88 + TIRAP activates TRAF6.
* TAB1 binds TAB2 and MAP3K7.
* The complex of IKBKB + CHUK activates NFKB1.
* TLR5 activates MYD88.
* RIPK1 inhibits TRAF6.
* MAP3K8 inhibits NFKB1.
* MAP3K8 phosphorylates MAP2K1/MAP2K2.
* MAP2K1/MAP2K2 phosphorylates MAPK1.
* MAPK1 activates FOS/JUN.
* TLR3 activates TICAM1.
* TICAM1 activates TRAF3 and the complex of TRAF6 + RIPK1.
* The complex of TRAF6 + RIPK1 activates MAP3K7.
* TRAF3 activates the complex of TBK1 + IKBKE.
* The complex of TBK1 + IKBKE activates IRF7 by phosphorylation.
* IRF7 induces expression of 128074651 [IFNA] group and 128074649 [IFNB].
* TLR7 binds MYD88.
* IRAK4 binds TRAF6.
* TRAF6 activates IRF7 by phosphorylation.
* SPP1 activates IRF7.
* CHUK phosphorylates IRF7.
* 128074651 [IFNA] group activates IFNAR1/IFNAR2.
* IFNAR1/IFNAR2 activates JAK1 and TYK2.
* TYK2 activates the complex of STAT2 + STAT1.
* JAK1 activates the complex of STAT2 + STAT1.
* 128074649 [IFNB] activates IFNAR1/IFNAR2.

[Genes]
* 128079976: toll-like receptor 1 [K05398]
* TLR2 (128084363): toll-like receptor 2 isoform X1 [K10159]
* 128084365: toll-like receptor 2 type-1 [K10159]
* 128079974: toll-like receptor 1 [K10169]
* CD14 (128081364): monocyte differentiation antigen CD14 [K04391]
* LY96 (128090992): lymphocyte antigen 96 isoform X1 [K05400]
* TLR3 (128080413): toll-like receptor 3 isoform X1 [K05401]
* TLR4 (128074093): toll-like receptor 4 [K10160]
* TLR5 (128074674): toll-like receptor 5 [K10168]
* TLR7 (128071693): toll-like receptor 7 [K05404]
* CTSK (128071928): cathepsin K [K01371; EC 3.4.22.38]
* RAC1 (128079308): ras-related C3 botulinum toxin substrate 1 isoform X1 [K04392]
* PIK3CA (128082424): phosphatidylinositol 4,5-bisphosphate 3-kinase catalytic subunit alpha isoform [K00922; EC 2.7.1.153]
* PIK3CB (128082641): phosphatidylinositol 4,5-bisphosphate 3-kinase catalytic subunit beta isoform isoform X1 [K00922; EC 2.7.1.153]
* PIK3CD (128084838): phosphatidylinositol 4,5-bisphosphate 3-kinase catalytic subunit delta isoform isoform X1 [K00922; EC 2.7.1.153]
* PIK3R3 (128072383): phosphatidylinositol 3-kinase regulatory subunit gamma isoform X1 [K02649]
* PIK3R1 (128074427): phosphatidylinositol 3-kinase regulatory subunit alpha isoform X1 [K02649]
* PIK3R2 (128088982): phosphatidylinositol 3-kinase regulatory subunit beta [K02649]
* AKT1 (128085876): RAC-alpha serine/threonine-protein kinase [K04456; EC 2.7.11.1]
* AKT3 (128086784): RAC-gamma serine/threonine-protein kinase [K04456; EC 2.7.11.1]
* TOLLIP (128085421): toll-interacting protein isoform X1 [K05402]
* MYD88 (128086102): myeloid differentiation primary response protein MyD88 [K04729]
* TIRAP (128087529): toll/interleukin-1 receptor domain-containing adapter protein isoform X1 [K05403]
* FADD (128086469): FAS-associated death domain protein [K02373]
* CASP8 (128077303): caspase-8 [K04398; EC 3.4.22.61]
* 128077304: caspase-8-like [K04398; EC 3.4.22.61]
* IRAK4 (128073080): interleukin-1 receptor-associated kinase 4 [K04733; EC 2.7.11.1]
* TRAF6 (128085633): TNF receptor-associated factor 6 [K03175; EC 2.3.2.27]
* TAB1 (128073584): TGF-beta-activated kinase 1 and MAP3K7-binding protein 1 [K04403]
* TAB2 (128079938): TGF-beta-activated kinase 1 and MAP3K7-binding protein 2 isoform X1 [K04404]
* MAP3K7 (128075775): mitogen-activated protein kinase kinase kinase 7 isoform X1 [K04427; EC 2.7.11.25]
* CHUK (128078052): inhibitor of nuclear factor kappa-B kinase subunit alpha isoform X1 [K04467; EC 2.7.11.10]
* IKBKB (128071868): inhibitor of nuclear factor kappa-B kinase subunit beta [K07209; EC 2.7.11.10]
* NFKBIA (128087365): NF-kappa-B inhibitor alpha [K04734]
* NFKB1 (128080741): nuclear factor NF-kappa-B p105 subunit isoform X1 [K02580]
* MAP3K8 (128086352): mitogen-activated protein kinase kinase kinase 8 isoform X1 [K04415; EC 2.7.11.25]
* MAP2K1 (128075267): dual specificity mitogen-activated protein kinase kinase 1 [K04368; EC 2.7.12.2]
* MAP2K2 (128090447): dual specificity mitogen-activated protein kinase kinase 2 [K04369; EC 2.7.12.2]
* MAPK1 (128084585): mitogen-activated protein kinase 1 [K04371; EC 2.7.11.24]
* MAP2K3 (128079133): dual specificity mitogen-activated protein kinase kinase 3 isoform X1 [K04432; EC 2.7.12.2]
* MAP2K6 (128083050): dual specificity mitogen-activated protein kinase kinase 6 isoform X1 [K04433; EC 2.7.12.2]
* MAP2K4 (128083179): dual specificity mitogen-activated protein kinase kinase 4 isoform X1 [K04430; EC 2.7.12.2]
* 128073209: mitogen-activated protein kinase 11-like isoform X1 [K04441; EC 2.7.11.24]
* MAPK12 (128073210): mitogen-activated protein kinase 12 isoform X1 [K04441; EC 2.7.11.24]
* MAPK13 (128090271): mitogen-activated protein kinase 13 isoform X1 [K04441; EC 2.7.11.24]
* MAPK14 (128090273): mitogen-activated protein kinase 14 isoform X1 [K04441; EC 2.7.11.24]
* MAPK8 (128077983): mitogen-activated protein kinase 8 isoform X1 [K04440; EC 2.7.11.24]
* MAPK10 (128079966): mitogen-activated protein kinase 10 isoform X1 [K04440; EC 2.7.11.24]
* MAPK9 (128083876): mitogen-activated protein kinase 9 isoform X1 [K04440; EC 2.7.11.24]
* JUN (128072448): transcription factor Jun [K04448]
* FOS (128086968): protein c-Fos [K04379]
* 128090186: interleukin-1 beta-like isoform X1 [K04519]
* IL6 (128085831): interleukin-6 [K05405]
* IL12A (128082460): interleukin-12 subunit alpha [K05406]
* IL12B (128081483): interleukin-12 subunit beta isoform X1 [K05425]
* 128080724: interleukin-8-like [K10030]
* 128080725: interleukin-8 [K10030]
* 128083457: C-C motif chemokine 5-like [K12499]
* 128083454: C-C motif chemokine 4 homolog [K12964]
* 128083474: C-C motif chemokine 4-like [K12964]
* TICAM1 (128088967): TIR domain-containing adapter molecule 1 [K05842]
* RIPK1 (128087719): receptor-interacting serine/threonine-protein kinase 1 [K02861; EC 2.7.11.1]
* IRF5 (128079663): interferon regulatory factor 5 [K09446]
* IRF7 (128087034): interferon regulatory factor 7 isoform X1 [K09447]
* SPP1 (128080437): osteopontin [K06250]
* IKBKE (128088133): inhibitor of nuclear factor kappa-B kinase subunit epsilon isoform X1 [K07211; EC 2.7.11.10]
* TBK1 (128073866): serine/threonine-protein kinase TBK1 isoform X1 [K05410; EC 2.7.11.10]
* TRAF3 (128085742): TNF receptor-associated factor 3 isoform X1 [K03174]
* CD40 (128080831): tumor necrosis factor receptor superfamily member 5 [K03160]
* CD80 (128091006): T-lymphocyte activation antigen CD80 [K05412]
* CD86 (128089876): LOW QUALITY PROTEIN: T-lymphocyte activation antigen CD86 [K05413]
* 128074651: interferon [K05414]
* 128074653: interferon [K05414]
* 128074654: interferon [K05414]
* 128074655: interferon [K05414]
* 128074656: interferon [K05414]
* 128074657: interferon [K05414]
* 128074658: interferon [K05414]
* 128074659: interferon [K05414]
* 128074661: interferon [K05414]
* 128089382: interferon alpha-2-like isoform X1 [K05414]
* 128074649: interferon type B-like [K05415]
* IFNAR1 (128076350): interferon alpha/beta receptor 1 [K05130]
* IFNAR2 (128076578): LOW QUALITY PROTEIN: interferon alpha/beta receptor 2 [K05131]
* JAK1 (128072732): tyrosine-protein kinase JAK1 isoform X1 [K11217; EC 2.7.10.2]
* TYK2 (128081685): non-receptor tyrosine-protein kinase TYK2 isoform X1 [K11219; EC 2.7.10.2]
* STAT1 (128077102): signal transducer and activator of transcription 1-alpha/beta isoform X1 [K11220]
* STAT2 (128071944): signal transducer and activator of transcription 2 [K11221]

This pathway is Toll-like receptor signaling pathway - Tympanuchus pallidicinctus (lesser prairie-chicken).
KEGG pathway tpai04620
Class: Organismal Systems > Immune system

Specific families of pattern recognition receptors are responsible for detecting microbial pathogens and generating innate immune responses. Toll-like receptors (TLRs) are membrane-bound receptors identified as homologs of Toll in Drosophila. Mammalian TLRs are expressed on innate immune cells, such as macrophages and dendritic cells, and respond to the membrane components of Gram-positive or Gram-negative bacteria. Pathogen recognition by TLRs provokes rapid activation of innate immunity by inducing production of proinflammatory cytokines and upregulation of costimulatory molecules. TLR signaling pathways are separated into two groups: a MyD88-dependent pathway that leads to the production of proinflammatory cytokines with quick activation of NF-{kappa}B and MAPK, and a MyD88-independent pathway associated with the induction of IFN-beta and IFN-inducible genes, and maturation of dendritic cells with slow activation of NF-{kappa}B and MAPK.
